MapMan bin: Solute transport > carrier-mediated transport > ZIP family > metal cation transporter (ZTP)
Species: Oryza brachyantha
Database: MapMan bin assignment (PLAZA 5.0)
Identifier: 24.2.11.4
Parent bin: Solute transport > carrier-mediated transport > ZIP family

Genes assigned to this bin (2):
- LOC102703884 (zinc transporter ZTP29-like)
- OB02G16600
